Homocystinuria, Cystathionine beta-Synthase Deficiency (SMP0125807)

Organism: Homo sapiens
Category: Metabolite Pathway / Disease

Reactions among these elements:
1. Homocysteine + L-Serine => Water + L-Cystathionine; catalyst: Cystathionine beta-synthase (CBS), cystathionine beta-synthase
2. L-Cystathionine + Water => L-Cysteine + 2-Ketobutyric acid + Ammonia; catalyst: Cystathionine gamma-lyase (CTH)
3. L-Cystathionine + Water => L-Cysteine + 2-Ketobutyric acid; catalyst: Cystathionine gamma-lyase (CTH)

Proteins:
Integrin beta-1 (ITGB1, P05556); Large neutral amino acids transporter small subunit 2 (SLC7A8, Q9UHI5); Cystathionine beta-synthase (CBS, P35520); Cystathionine gamma-lyase (CTH, P32929)

Compounds and other labels in the diagram:
2-Ketobutyric acid; Ammonia; Glycine; Homocysteine; Hypotaurine; L-Cystathionine; L-Cysteine; L-Serine; Pyridoxal 5'-phosphate; Taurine; Water

Description:
Homocystinuria, Cystathionine beta-Synthase Deficiency, also known as homocystinuria, is a inherited disorder of amino acid methionine metabolism caused by a defective cystathionine beta-Synthase. Cystathionine beta-Synthase catalyzes the conversion of homocysteine and L-Serine into L-Cystathionine which is the substrate of cystathionine gamma-lyase. This disorder is characterized by a large accumulation of homocysteine in the cell. Symptoms of the disorder include thromboembolism, ectopia lentis and/or severe myopia, skeletal system deficiency and developmental delay. Treatment with homocystinuria aims at correct the biochemical abnormalities through disorder management (e.g. surveillance, circumstances to avoid, prevention of primary manifestations, etc.

References:
PMID 20301697, PMID 15539209, PMID 3309559, PMID 15189131, PMID 9790750, PMID 10338090, PMID 7903580, PMID 12574942, PMID 1339280, PMID 14702039, PMID 10391915, PMID 10574970, PMID 10080183